D-ribose degradation in Colletotrichum tanaceti

Class: Carbohydrate metabolism. Proteins placed by automatic annotation (unreviewed entries).

Sub-pathway: D-ribose 5-phosphate from beta-D-ribopyranose
Step 2 of 2: ribokinase (EC 2.7.1.15). Genes: CTA1_1811 (A0A4U6XL32)
  D-ribose + ATP = D-ribose 5-phosphate + ADP + H(+) [RHEA:13697]
